Organism: Fistulifera solaris. Proteins placed by automatic annotation (unreviewed entries).

Sub-pathway: L-tryptophan from chorismate
Step 4 of 5: indole-3-glycerol-phosphate synthase (EC 4.1.1.48). Genes: FisN_2Lh493 (A0A1Z5JAD8), FisN_2Hh493 (A0A1Z5JGV8), FisN_9Hh379 (A0A1Z5KD43), FisN_9Lh379 (A0A1Z5KLK3), FisN_23Hh145 (A0A1Z5KM99), FisN_23Lh145 (A0A1Z5KMW8)
  1-(2-carboxyphenylamino)-1-deoxy-D-ribulose 5-phosphate + H(+) = (1S,2R)-1-C-(indol-3-yl)glycerol 3-phosphate + CO2 + H2O [RHEA:23476]
Step 4 of 5: indole-3-glycerol-phosphate synthase (EC 4.1.1.48); phosphoribosylanthranilate isomerase (EC 5.3.1.24). Genes: FisN_14Lh359 (A0A1Z5JHZ2), FisN_14Hh359 (A0A1Z5KBL2)
  1-(2-carboxyphenylamino)-1-deoxy-D-ribulose 5-phosphate + H(+) = (1S,2R)-1-C-(indol-3-yl)glycerol 3-phosphate + CO2 + H2O [RHEA:23476]
  N-(5-phospho-beta-D-ribosyl)anthranilate = 1-(2-carboxyphenylamino)-1-deoxy-D-ribulose 5-phosphate [RHEA:21540]
Step 5 of 5: tryptophan synthase (EC 4.2.1.20). Genes: FisN_6Lh318 (A0A1Z5JKJ3), FisN_6Hh318 (A0A1Z5K7J3)
  (1S,2R)-1-C-(indol-3-yl)glycerol 3-phosphate + L-serine = D-glyceraldehyde 3-phosphate + L-tryptophan + H2O [RHEA:10532]

Pathway: L-tryptophan biosynthesis (amino-acid biosynthesis) in Fistulifera solaris.
